Bacteriochlorophyll biosynthesis in Yoonia litorea

Class: Porphyrin-containing compound metabolism. Proteins placed by automatic annotation (unreviewed entries).

Member: magnesium chelatase (EC 6.6.1.1). Genes: SAMN05444714_2396 (A0A1I6MVZ0)
  protoporphyrin IX + Mg(2+) + ATP + H2O = Mg-protoporphyrin IX + ADP + phosphate + 3 H(+) [RHEA:13961]
Member: chlorophyllide a reductase (EC 1.3.7.15). Genes: SAMN05444714_2171 (A0A1I6MUL8)
  bacteriochlorophyllide a + 2 oxidized [2Fe-2S]-[ferredoxin] + ADP + phosphate = 3-acetyl-3-devinylchlorophyllide a + 2 reduced [2Fe-2S]-[ferredoxin] + ATP + H2O + H(+) [RHEA:48944]
  3-deacetyl-3-vinylbacteriochlorophyllide a + 2 oxidized [2Fe-2S]-[ferredoxin] + ADP + phosphate = chlorophyllide a + 2 reduced [2Fe-2S]-[ferredoxin] + ATP + H2O + H(+) [RHEA:37051]
  3-deacetyl-3-(1-hydroxyethyl)bacteriochlorophyllide a + 2 oxidized [2Fe-2S]-[ferredoxin] + ADP + phosphate = 3-devinyl-3-(1-hydroxyethyl)chlorophyllide a + 2 reduced [2Fe-2S]-[ferredoxin] + ATP + H2O + H(+) [RHEA:48948]
Other members. Genes: SAMN05444714_2172 (A0A1I6MUK9)
